A KEGG organism pathway
Organism: Pseudomonas monteilii SB3078 (Prokaryotes > Bacteria > other Gammaproteobacteria > Pseudomonas)
Derived from the reference map by orthology, which does not show that the pathway is active here.

Genes:
- X969_18965: peptidyl-prolyl cis-trans isomerase [K03767; EC 5.2.1.8]

Name of this pathway: Viral life cycle - HIV-1 - Pseudomonas monteilii SB3078
KEGG pathway pmon03250
Class: Genetic Information Processing > Information processing in viruses
